# Lipid metabolism > lipid droplet-associated activities > peroxygenase (CALEOSIN/CLO/PXG)

Organism: Miscanthus sinensis
Source: MapMan bin assignment (PLAZA 5.0)

Genes assigned to this bin (23):
Misin01G431800, Misin01G431900, Misin02G435700, Misin02G435800, Misin07G491600, Misin07G491700, Misin08G281900, Misin08G282000, Misin11G139100, Misin12G145500, Misin14G120500, Misin18G112400, Misin18G112500, Misin18G112600, Misin18G112700, Misin18G112800, Misin19G111800, Misin19G111900, Misin19G112000, Misin19G112100, Misin19G112200, Misin19G112300, Misin19G112400

Identifier: 5.9.3
Parent bin: Lipid metabolism > lipid droplet-associated activities
